Histidine metabolism in Erwinia tasmaniensis Et1/99
Subsystem of Path2Models BMID000000141554, a genome-scale metabolic model of Erwinia tasmaniensis Et1/99. It holds 16 reactions and 13 genes.
The model assigns no subsystems; reactions are grouped by the KEGG pathway of their KEGG reaction, so a group may be only a fragment of its pathway. Arrows are two-way because the pipeline did not curate directions.

1. 4-imidazolone-5-propanoate amidohydrolase, EC 3.5.2.7
   H(+) + H2O + 4-Imidazolone-5-propanoate ⇌ H(+) + N-formimidoyl-L-glutamate(1-)  (intracellular)
   Genes: ETA_22200

2. N-Formimino-L-glutamate iminohydrolase, EC 3.5.3.13
   H2O + N-formimidoyl-L-glutamate(1-) ⇌ N-formyl-L-glutamate(2-) + NH4(+)  (intracellular)
   Genes: ETA_22210

3. L-histidine ammonia-lyase (urocanate-forming), EC 4.3.1.3
   NH4(+) + trans-urocanate ⇌ L-histidine zwitterion  (intracellular)
   Genes: ETA_22240

4. L-histidinal:NAD+ oxidoreductase, EC 1.1.1.23
   H2O + L-histidinal + NAD(+) ⇌ 2 H(+) + NADH(2-) + L-histidine zwitterion  (intracellular)
   Genes: ETA_13550

5. L-Histidinol:NAD+ oxidoreductase, EC 1.1.1.23
   H(+) + NADH(2-) + L-histidinal ⇌ L-histidinol(1+) + NAD(+)  (intracellular)
   Genes: ETA_13550

6. L-Histidinol-phosphate phosphohydrolase, EC 3.1.3.15
   L-histidinol(1+) + phosphate ⇌ L-histidinol phosphate(1-) + H2O  (intracellular)
   Genes: ETA_13530

7. 5-Amino-2-oxopentanoate:2-oxoglutarate aminotransferase, EC 2.6.1.9
   3-(imidazol-4-yl)-2-oxopropyl phosphate(2-) + L-glutamate ⇌ L-histidinol phosphate(1-) + 2-oxoglutarate  (intracellular)
   Genes: ETA_13540

8. N-Formimino-L-glutamate formiminohydrolase, EC 3.5.3.8
   H2O + N-formimidoyl-L-glutamate(1-) ⇌ formamide + L-glutamate  (intracellular)
   Genes: ETA_22190

9. R04558, EC 2.4.2.-, 4.1.3.-
   H(+) + D-erythro-1-(imidazol-4-yl)glycerol 3-phosphate(2-) + 5-amino-1-(5-phospho-D-ribosyl)imidazole-4-carboxamide(2-) + L-glutamate ⇌ 5-[(5-phospho-1-deoxy-D-ribulos-1-ylimino)methylamino]-1-(5-phospho-D-ribosyl)imidazole-4-carboxamide + L-glutamine zwitterion  (intracellular)
   Genes: ETA_13500 or ETA_13520

10. N-(5'-Phospho-D-ribosylformimino)-5-amino-1- (5''-phospho-D-ribosyl)-4-imidazolecarboxamide ketol-isomerase, EC 5.3.1.16
   1-(5-phospho-D-ribosyl)-5-[(5-phospho-D-ribosylamino)methylideneamino]imidazole-4-carboxamide(4-) ⇌ 5-[(5-phospho-1-deoxy-D-ribulos-1-ylimino)methylamino]-1-(5-phospho-D-ribosyl)imidazole-4-carboxamide  (intracellular)
   Genes: ETA_13510

11. 5-Formiminotetrahydrofolate:L-glutamate N-formiminotransferase, EC 2.1.2.5, 4.3.1.4
   L-glutamate + 5-formimidoyltetrahydrofolate(2-) ⇌ N-formimidoyl-L-glutamate(1-) + (6S)-5,6,7,8-tetrahydrofolate  (intracellular)
   Genes: ETA_22190

12. 4,5-Dihydro-4-oxo-5-imidazolepropanoate hydro-lyase, EC 4.2.1.49
   H(+) + 4-Imidazolone-5-propanoate ⇌ H(+) + H2O + trans-urocanate  (intracellular)
   Genes: ETA_22250

13. 1-(5-phospho-D-ribosyl)-ATP:diphosphate phospho-alpha-D-ribosyl-transferase, EC 2.4.2.17
   ATP + 5-phosphoribosyl diphosphate ⇌ diphosphate(3-) + 1-(5-phospho-D-ribosyl)-ATP  (intracellular)
   Genes: ETA_13560

14. Phosphoribosyl-ATP pyrophosphohydrolase, EC 3.6.1.31
   H(+) + diphosphate(3-) + 1-(5-phosphoribosyl)-5'-AMP ⇌ 1-(5-phospho-D-ribosyl)-ATP + H2O  (intracellular)
   Genes: ETA_13490

15. D-erythro-1-(Imidazol-4-yl)glycerol 3-phosphate hydro-lyase, EC 4.2.1.19
   3-(imidazol-4-yl)-2-oxopropyl phosphate(2-) + H2O ⇌ D-erythro-1-(imidazol-4-yl)glycerol 3-phosphate(2-)  (intracellular)
   Genes: ETA_13530

16. 1-(5-phospho-D-ribosyl)-AMP 1,6-hydrolase, EC 3.5.4.19
   1-(5-phospho-D-ribosyl)-5-[(5-phospho-D-ribosylamino)methylideneamino]imidazole-4-carboxamide(4-) ⇌ 1-(5-phosphoribosyl)-5'-AMP + H2O  (intracellular)
   Genes: ETA_13490